Photosynthesis > photophosphorylation > Cytb6/f to PS-I electron carriers
Davidia involucrata, MapMan bin assignment (PLAZA 5.0)

Identifier: 1.1.3
Parent bin: Photosynthesis > photophosphorylation
Child terms with annotated genes: Photosynthesis > photophosphorylation > Cytb6/f to PS-I electron carriers > plastocyanin copper-protein (PetE) (2); Photosynthesis > photophosphorylation > Cytb6/f to PS-I electron carriers > cytochrome hemoprotein (Cytc6a) (1)

Photosynthesis > photophosphorylation > Cytb6/f to PS-I electron carriers > plastocyanin copper-protein (PetE) (2):
Dinv31897 Dinv39560

Photosynthesis > photophosphorylation > Cytb6/f to PS-I electron carriers > cytochrome hemoprotein (Cytc6a) (1):
Dinv05963
